Organism: Himantopus himantopus. Proteins placed by automatic annotation (unreviewed entries).

Sub-pathway: FAD from FMN
Step 1 of 1: FAD synthase (EC 2.7.7.2). Genes: Flad1 (HIMHIM_R13220, A0A7L1KTZ1)
  FMN + ATP + H(+) = FAD + diphosphate [RHEA:17237]

Pathway: FAD biosynthesis (cofactor biosynthesis) in Himantopus himantopus.
